Regulon: OGLUM05G13600 targets (part 4 of 5)
Species: Oryza glumaepatula
Database: PlantRegMap
Method: promoter scan with the factor's binding motif, no further support

Genes with the motif in their promoter, continued:
OGLUM01G15610 OGLUM03G11580 OGLUM03G13690 OGLUM01G33310 OGLUM09G12260 OGLUM02G09450 OGLUM02G30530 OGLUM03G23120 OGLUM03G38180 OGLUM11G08350 OGLUM01G39150 OGLUM02G08150 OGLUM11G09040 OGLUM01G22820 OGLUM09G15950 OGLUM03G10100 OGLUM01G21700 OGLUM03G21010 OGLUM10G15730 OGLUM01G07320 OGLUM06G20870 OGLUM09G00500 OGLUM07G25080 OGLUM09G14830 OGLUM10G03710
OGLUM01G43260 OGLUM02G21320 OGLUM05G03690 OGLUM05G26970 OGLUM06G07520 OGLUM11G06290 OGLUM05G23190 OGLUM04G11670 OGLUM12G03770 OGLUM01G26520 OGLUM05G05770 OGLUM12G20550 OGLUM04G16640 OGLUM02G34820 OGLUM06G28890 OGLUM01G10300 OGLUM09G10500 OGLUM02G02800 EPlOGLuG00000002210 OGLUM09G05120 OGLUM01G24430 OGLUM12G20610 OGLUM02G19290 OGLUM01G39890 OGLUM07G24240
OGLUM03G12990 OGLUM07G03410 OGLUM10G02270 OGLUM01G10910 OGLUM03G11900 OGLUM05G02700 OGLUM02G07510 OGLUM01G22170 OGLUM05G15550 OGLUM05G05360 OGLUM02G16900 OGLUM01G26070 OGLUM02G17280 OGLUM08G22350 OGLUM08G17100 OGLUM06G21870 OGLUM05G07250 OGLUM05G28350 OGLUM06G12610 OGLUM06G25500 OGLUM01G15330 OGLUM09G14460 OGLUM11G04210 OGLUM05G24260 OGLUM06G12520
OGLUM10G16660 OGLUM02G05930 OGLUM06G06770 OGLUM03G18070 OGLUM10G08040 OGLUM04G06050 OGLUM05G12940 OGLUM01G23820 OGLUM06G04800 OGLUM08G06620 OGLUM05G07810 OGLUM02G13090 OGLUM03G22510 OGLUM05G05580 OGLUM02G18220 OGLUM02G37760 OGLUM06G17280 OGLUM07G22940 OGLUM07G20440 OGLUM07G19410 OGLUM03G34400 OGLUM10G14740 OGLUM12G15610 OGLUM03G20460 OGLUM05G10070
OGLUM03G26940 OGLUM03G29410 OGLUM06G07150 EPlOGLuG00000003341 OGLUM05G13900 OGLUM01G14790 OGLUM10G17990 OGLUM05G24710 EPlOGLuG00000002972 OGLUM11G16570 OGLUM01G14770 OGLUM04G00160 OGLUM07G21820 OGLUM10G07550 OGLUM12G17810 OGLUM06G10020 OGLUM05G01860 OGLUM02G36320 OGLUM06G28370 OGLUM07G23270 OGLUM03G05100 OGLUM08G01370 OGLUM06G29630 OGLUM11G07560 OGLUM11G01540
OGLUM10G15840 OGLUM05G15750 OGLUM03G20160 OGLUM07G26900 OGLUM01G22890 OGLUM02G35850 OGLUM02G33900 OGLUM06G20400 OGLUM10G11940 OGLUM09G10130 OGLUM11G02350 OGLUM05G05650 OGLUM08G24590 OGLUM06G08730 OGLUM04G21070 OGLUM02G05570 OGLUM11G08930 OGLUM01G08150 OGLUM07G03620 OGLUM08G19500 OGLUM02G17460 OGLUM01G07710 OGLUM04G04110 OGLUM11G08040 OGLUM07G20800
OGLUM06G08310 OGLUM12G13780 OGLUM01G30790 OGLUM02G38280 OGLUM10G00090 OGLUM08G19750 OGLUM04G18040 OGLUM09G16260 OGLUM10G00280 OGLUM01G29980 OGLUM05G17960 OGLUM12G19460 OGLUM03G27960 OGLUM03G26890 OGLUM08G03590 OGLUM01G06820 OGLUM02G07370 OGLUM09G09190 OGLUM03G26500 OGLUM11G20030 OGLUM06G15980 OGLUM05G03800 OGLUM04G10140 OGLUM03G01720 OGLUM06G25940
OGLUM01G08640 OGLUM01G39010 OGLUM08G21340 OGLUM11G14800 OGLUM06G11720 OGLUM03G04750 OGLUM10G00530 OGLUM08G07230 OGLUM01G05920 OGLUM08G14220 OGLUM02G06490 OGLUM06G22030 OGLUM03G09980 OGLUM05G03650 OGLUM05G04980 OGLUM07G19140 OGLUM11G11990 OGLUM04G29790 OGLUM06G26900 OGLUM05G26370 OGLUM06G07020 OGLUM06G10640 OGLUM05G05210 OGLUM05G05150 OGLUM09G16050
OGLUM03G37540 OGLUM08G00570 OGLUM12G20330 OGLUM03G41300 OGLUM04G13140 OGLUM06G01600 OGLUM06G21080 OGLUM04G01370 OGLUM03G18450 OGLUM07G24570 OGLUM12G13250 OGLUM04G20410 OGLUM12G08900 OGLUM02G02910 OGLUM10G18370 OGLUM09G10780 OGLUM10G01120 OGLUM01G26120 OGLUM12G21670 OGLUM10G15230 OGLUM10G01970 OGLUM11G04050 OGLUM01G08320 OGLUM08G24300 OGLUM02G19110
OGLUM04G29850 OGLUM04G03740 OGLUM02G23570 OGLUM03G32480 OGLUM08G10740 OGLUM11G04870 OGLUM09G09700 OGLUM06G00160 OGLUM06G26580 OGLUM02G08710 OGLUM02G23960 OGLUM07G02640 OGLUM09G15900 OGLUM05G01200 OGLUM03G01710 OGLUM03G41230 OGLUM07G23610 OGLUM05G16560 OGLUM10G12360 OGLUM09G08960 OGLUM03G01100 OGLUM12G03980 OGLUM02G33300 OGLUM02G17780 OGLUM03G07930
OGLUM05G16590 OGLUM01G20530 OGLUM12G09350 OGLUM02G11500 OGLUM11G18660 OGLUM04G29760 OGLUM09G14320 OGLUM08G11440 OGLUM05G22820 OGLUM02G17960 OGLUM03G36220 OGLUM10G12870 OGLUM06G18560 OGLUM01G06150 OGLUM01G11310 OGLUM07G12290 OGLUM05G02120 OGLUM12G06190 OGLUM04G12290 OGLUM01G43570 OGLUM10G13640 OGLUM05G24980 OGLUM04G11230 OGLUM03G15550 OGLUM10G06270
OGLUM03G01080 OGLUM05G24970 OGLUM01G14970 OGLUM05G02830 OGLUM12G16900 OGLUM11G02910 OGLUM07G09000 OGLUM04G29220 OGLUM02G17450 OGLUM08G13000 OGLUM04G24920 EPlOGLuG00000000343 OGLUM05G17150 OGLUM12G01640 OGLUM07G12490 OGLUM04G08140 OGLUM05G05480 OGLUM09G19800 OGLUM07G00310 OGLUM09G04410 OGLUM03G34500 OGLUM02G30630 OGLUM08G03600 OGLUM07G21750 OGLUM01G10130
OGLUM03G21780 OGLUM01G31290 OGLUM04G30110 OGLUM02G17050 OGLUM02G19980 OGLUM10G14340 OGLUM01G37430 OGLUM01G46820 OGLUM07G20020 OGLUM08G03670 OGLUM02G17060 OGLUM09G17360 OGLUM12G18460 OGLUM01G13300 OGLUM11G20500 OGLUM06G12870 OGLUM02G38930 OGLUM04G05200 OGLUM07G24770 OGLUM03G39110 OGLUM01G17390 OGLUM10G05450 OGLUM09G11830 EPlOGLuG00000003448 OGLUM01G47320
OGLUM05G06740 OGLUM07G26860 OGLUM07G20090 OGLUM11G12960 OGLUM06G23440 OGLUM01G23170 OGLUM02G01130 OGLUM03G20180 OGLUM01G38330 OGLUM01G18310 OGLUM07G17250 OGLUM06G08920 OGLUM10G19170 OGLUM05G15790 OGLUM05G23720 OGLUM10G12110 OGLUM02G07200 OGLUM10G09360 OGLUM03G13280 OGLUM02G24890 OGLUM12G16460 OGLUM05G05050 OGLUM06G17270 OGLUM10G08870 OGLUM02G11910
OGLUM11G01800 OGLUM07G18730 OGLUM11G16160 OGLUM05G08280 OGLUM01G44000 OGLUM07G15210 OGLUM11G18950 OGLUM04G28660 OGLUM03G14470 OGLUM12G12560 OGLUM07G11720 OGLUM09G16630 OGLUM12G19600 OGLUM09G05550 OGLUM07G02650 OGLUM11G18540 OGLUM09G19540 OGLUM03G29370 OGLUM12G10110 OGLUM11G16250 OGLUM12G16370 OGLUM08G04860 OGLUM02G18040 OGLUM03G40940 OGLUM07G20910
OGLUM09G07950 OGLUM08G01040 OGLUM06G24330 OGLUM05G16780 OGLUM10G14320 OGLUM12G21820 OGLUM11G18610 OGLUM02G26870 OGLUM09G00910 OGLUM08G11530 OGLUM12G04340 OGLUM06G28450 OGLUM01G41680 OGLUM09G13650 OGLUM11G02280 OGLUM02G13410 OGLUM09G13950 OGLUM02G07550 OGLUM02G29050 OGLUM04G19300 OGLUM07G01320 EPlOGLuG00000001306 OGLUM03G13770 OGLUM04G05020 OGLUM05G25990
OGLUM08G02850 OGLUM01G15530 OGLUM02G25830 OGLUM01G44160 OGLUM02G04320 OGLUM03G01230 OGLUM04G21740 OGLUM03G39490 OGLUM06G04640 OGLUM10G10390 OGLUM12G08490 OGLUM02G26490 OGLUM11G03930 OGLUM08G18290 OGLUM01G36650 OGLUM02G23690 OGLUM07G08510 OGLUM05G00880 OGLUM03G40330 OGLUM03G17780 OGLUM05G29420 OGLUM02G04910 OGLUM07G15990 OGLUM01G44010 OGLUM01G11560
OGLUM07G11740 OGLUM04G06830 OGLUM08G20630 OGLUM01G39760 OGLUM04G12150 EPlOGLuG00000003323 OGLUM07G05410 OGLUM01G04000 OGLUM12G05480 OGLUM05G20160 OGLUM12G19100 OGLUM11G09310 OGLUM12G12610 OGLUM08G06670 OGLUM04G10390 OGLUM11G00050 OGLUM03G01750 OGLUM04G22490 OGLUM05G25970 OGLUM01G42710 OGLUM12G07560 OGLUM05G28830 OGLUM10G14880 OGLUM12G06110 OGLUM10G02430
OGLUM05G14290 OGLUM12G13230 OGLUM08G23040 OGLUM02G07050 OGLUM01G19130 OGLUM01G26740 OGLUM10G03770 OGLUM03G33880 OGLUM07G11590 OGLUM06G08350 OGLUM01G40630 OGLUM06G24980 OGLUM11G19530 OGLUM02G13780 OGLUM05G05700 OGLUM09G08430 EPlOGLuG00000000851 OGLUM08G03100 OGLUM12G17080 OGLUM06G05680 OGLUM05G13590 OGLUM10G09730 OGLUM03G40140 OGLUM04G23630 OGLUM11G13950
OGLUM12G14810 OGLUM06G07430 EPlOGLuG00000003565 OGLUM11G09860 OGLUM03G32530 OGLUM11G12390 OGLUM01G36390 OGLUM08G10620 OGLUM01G49740 OGLUM02G02690 OGLUM09G08930 OGLUM02G02040 OGLUM08G05520 OGLUM08G15740 OGLUM03G19560 OGLUM11G06660 OGLUM04G00900 EPlOGLuG00000002782 OGLUM02G19760 OGLUM12G02680 OGLUM05G07230 OGLUM03G16890 OGLUM02G04750 OGLUM01G06300 OGLUM04G27580
OGLUM05G13710 OGLUM01G15960 OGLUM09G02010 OGLUM05G29410 OGLUM02G12570 OGLUM02G30760 OGLUM04G16220 OGLUM06G14320 OGLUM01G35500 OGLUM07G26430 OGLUM06G20160 OGLUM06G21170 OGLUM02G35070 OGLUM08G15220 OGLUM03G23310 OGLUM01G39000 OGLUM01G06530 OGLUM02G08730 OGLUM07G09800 EPlOGLuG00000000261 OGLUM01G08490 OGLUM01G07360 OGLUM08G07730 OGLUM03G02290 OGLUM02G06310
OGLUM02G12350 EPlOGLuG00000002374 OGLUM06G09480 OGLUM04G18150 OGLUM06G05120 OGLUM05G03500 OGLUM04G06610 OGLUM10G12260 OGLUM10G08320 OGLUM06G28810 OGLUM01G48860 OGLUM04G08150 OGLUM01G48670 OGLUM05G25540 OGLUM11G19160 OGLUM05G17430 OGLUM04G02640 OGLUM02G06100 OGLUM08G15500 OGLUM01G24690 OGLUM11G19860 OGLUM07G01660 OGLUM03G29820 OGLUM08G06470 OGLUM01G44430
OGLUM07G01330 OGLUM01G46310 OGLUM01G38380 OGLUM07G18220 OGLUM01G22250 OGLUM11G06030 OGLUM03G24920 OGLUM02G14370 OGLUM01G11300 OGLUM04G14720 OGLUM07G06830 OGLUM01G03650 OGLUM08G21560 OGLUM02G16080 OGLUM10G08000 OGLUM05G17320 OGLUM10G09560 OGLUM05G08320 OGLUM03G32930 OGLUM06G05280 OGLUM05G25040 OGLUM12G05140 OGLUM01G00110 EPlOGLuG00000000341 OGLUM06G12730
OGLUM11G13340 OGLUM05G14650 OGLUM09G18330 OGLUM04G25690 EPlOGLuG00000000288 OGLUM08G18300 OGLUM02G09830 OGLUM11G06110 OGLUM06G25830 OGLUM03G23530 OGLUM04G08070 OGLUM01G06440 OGLUM09G03180 OGLUM01G23430 OGLUM01G30520 OGLUM01G36160 OGLUM05G14930 OGLUM08G11230 OGLUM06G11400 OGLUM08G15310 OGLUM02G04040 OGLUM03G09720 OGLUM12G08230 OGLUM03G05850 OGLUM03G23080
OGLUM04G16950 OGLUM04G13350 OGLUM11G15540 OGLUM05G13990 OGLUM02G05740 OGLUM03G16600 OGLUM08G23790 OGLUM03G39530 OGLUM12G12450 OGLUM01G19920 OGLUM08G09600 OGLUM05G23530 OGLUM01G14300 OGLUM04G05120 OGLUM04G28750 OGLUM09G03460 OGLUM04G19080 OGLUM07G00330 OGLUM12G15710 EPlOGLuG00000003546 OGLUM03G02450 OGLUM01G41770 OGLUM06G12540 OGLUM03G05290 OGLUM01G43130
OGLUM03G38130 OGLUM11G08550 EPlOGLuG00000001582 OGLUM01G33280 OGLUM04G21760 OGLUM12G16850 OGLUM03G41190 OGLUM11G03290 OGLUM11G20360 OGLUM02G12880 OGLUM11G09720 OGLUM10G09600 OGLUM11G11760 OGLUM07G18840 OGLUM08G21580 OGLUM07G05680 OGLUM06G09010 OGLUM11G04410 OGLUM02G03060 OGLUM04G14090 OGLUM02G37090 OGLUM04G06900 OGLUM10G12740 OGLUM02G10250 OGLUM05G09220
OGLUM01G16660 OGLUM03G25340 OGLUM10G06470 OGLUM01G25070 OGLUM04G28450 OGLUM03G31770 OGLUM06G06830 OGLUM01G06670 OGLUM11G01510 OGLUM02G29040 OGLUM03G39190 OGLUM06G23320 OGLUM02G34420 OGLUM12G11870 OGLUM07G09200 OGLUM01G07820 OGLUM09G07210 OGLUM12G06040 EPlOGLuG00000000480 OGLUM09G09250 OGLUM10G09440 OGLUM07G15590 OGLUM08G06550 OGLUM01G47180 OGLUM08G20560
OGLUM12G20250 OGLUM07G25780 OGLUM09G19700 OGLUM02G29890 OGLUM06G22600 OGLUM01G04080 OGLUM10G11500 OGLUM10G04170 OGLUM11G18700 OGLUM06G04450 OGLUM06G19120 OGLUM06G24560 OGLUM01G33300 OGLUM03G13960 OGLUM12G15620 OGLUM06G06620 OGLUM11G04490 OGLUM04G26190 OGLUM01G15390 OGLUM12G01930 OGLUM12G21420 OGLUM02G12720 OGLUM09G05290 OGLUM05G04190 OGLUM02G06650
OGLUM05G27170 OGLUM04G14770 OGLUM02G14600 OGLUM06G15770 OGLUM07G15630 OGLUM09G01810 OGLUM01G12380 OGLUM10G14870 OGLUM05G25120 OGLUM01G00250 OGLUM01G16890 OGLUM05G16980 OGLUM03G08400 OGLUM01G09290 OGLUM09G12630 OGLUM02G39170 OGLUM02G37230 OGLUM09G10950 OGLUM02G04580 OGLUM09G19580 OGLUM11G00310 OGLUM05G14160 OGLUM05G01460 OGLUM01G17770 OGLUM12G03510
OGLUM05G04130 OGLUM04G03820 OGLUM02G20950 OGLUM09G05620 OGLUM08G22920 OGLUM09G06430 OGLUM11G02790 OGLUM02G02610 OGLUM02G01050 OGLUM10G09610 EPlOGLuG00000003558 OGLUM01G49820 OGLUM05G16440 OGLUM01G41030 OGLUM01G16400 OGLUM03G18570 OGLUM03G06050 OGLUM04G09260 OGLUM09G15930 OGLUM12G13700 OGLUM09G08890 OGLUM01G37870 OGLUM12G18390 OGLUM03G01690 OGLUM10G14380
OGLUM12G12300 OGLUM04G29740 OGLUM02G23430 OGLUM08G23770 OGLUM08G16410 OGLUM07G15490 OGLUM10G09240 OGLUM03G24880 OGLUM01G10410 OGLUM07G08110 OGLUM07G22040 OGLUM01G06030 OGLUM02G00960 OGLUM02G17240 OGLUM01G09070 OGLUM07G02530 OGLUM04G11270 OGLUM06G18440 OGLUM12G03470 OGLUM09G18320 OGLUM02G31180 OGLUM05G24820 OGLUM06G23290 OGLUM04G26610 OGLUM08G19100
OGLUM01G29880 OGLUM04G05900 OGLUM01G41250 OGLUM01G47080 OGLUM07G00420 OGLUM08G11100 OGLUM01G22160 OGLUM09G18970 OGLUM06G28000 OGLUM01G24100 OGLUM09G15690 OGLUM07G12580 OGLUM05G07890 EPlOGLuG00000002246 OGLUM08G03770 OGLUM06G17730 OGLUM06G06290 OGLUM09G20760 OGLUM07G13630 OGLUM06G08250 OGLUM02G19470 OGLUM03G40750 OGLUM03G16990 OGLUM09G01690 OGLUM04G28280
OGLUM06G17110 OGLUM09G07150 OGLUM11G03450 OGLUM08G20710 OGLUM12G20130 OGLUM10G10570 OGLUM11G00720 OGLUM11G07870 OGLUM04G17650 OGLUM08G15530 OGLUM10G04570 OGLUM06G03690 OGLUM10G01310 OGLUM07G24380 OGLUM10G11970 OGLUM05G19850 OGLUM08G00920 OGLUM10G18640 OGLUM08G18380 OGLUM02G15620 OGLUM03G36530 OGLUM02G39520 OGLUM04G23300 OGLUM01G03100 OGLUM11G03900
OGLUM07G11550 OGLUM07G11770 OGLUM04G11080 OGLUM05G22800 OGLUM11G13290 OGLUM06G28740 OGLUM08G15570 EPlOGLuG00000002677 OGLUM04G04880 OGLUM05G15040 OGLUM04G11380 OGLUM01G38580 OGLUM06G24240 OGLUM02G00690 OGLUM01G02820 OGLUM11G16990 OGLUM04G20710 OGLUM05G05300 OGLUM08G01360 OGLUM02G18750 OGLUM07G16270 OGLUM04G24780 OGLUM07G04880 OGLUM09G11920 OGLUM06G27120
OGLUM09G20900 OGLUM03G05300 OGLUM02G01410 OGLUM12G21800 OGLUM01G22370 OGLUM01G34610 OGLUM04G23070 OGLUM10G02620 OGLUM03G29460 OGLUM02G15220 OGLUM06G19500 OGLUM08G04360 OGLUM12G14460 OGLUM03G25940 OGLUM07G14080 OGLUM06G23780 OGLUM05G07110 OGLUM06G19910 OGLUM02G10530 OGLUM03G31980 OGLUM01G13530 OGLUM02G36560 OGLUM09G15710 OGLUM09G03850 OGLUM11G03560
OGLUM01G01700 OGLUM03G08740 OGLUM07G03050 OGLUM01G48680 OGLUM05G23160 OGLUM06G00610 OGLUM03G33370 OGLUM04G16270 OGLUM08G03350 OGLUM07G03550 OGLUM08G21350 OGLUM06G18490 OGLUM10G04010 OGLUM02G37110 OGLUM08G07890 OGLUM05G20590 OGLUM03G17650 OGLUM06G17120 OGLUM02G16330 OGLUM05G10210 OGLUM02G22300 OGLUM02G03880 OGLUM10G09630 OGLUM01G04370 OGLUM03G32270
OGLUM04G18380 OGLUM07G21310 OGLUM02G17610 OGLUM01G39380 OGLUM03G30020 OGLUM01G16560 OGLUM03G25890 OGLUM12G12030 OGLUM12G09750 OGLUM01G12630 OGLUM03G39680 OGLUM03G05540 OGLUM05G03240 OGLUM07G18370 OGLUM06G26370 OGLUM08G07720 OGLUM02G07000 EPlOGLuG00000003561 OGLUM09G04690 OGLUM05G02660 OGLUM05G19320 OGLUM05G25840 OGLUM12G15970 OGLUM03G03310 OGLUM05G06690
OGLUM07G07570 OGLUM03G02410 OGLUM05G28210 OGLUM08G21100 OGLUM06G21750 OGLUM09G18950 OGLUM11G03530 OGLUM05G26980 OGLUM03G02320 OGLUM08G21750 OGLUM10G13690 OGLUM08G15330 OGLUM02G34760 OGLUM01G30900 OGLUM02G11050 OGLUM05G03260 OGLUM08G08000 OGLUM10G04230 OGLUM02G30770 OGLUM04G26700 OGLUM11G03410 OGLUM01G34000 OGLUM04G19510 OGLUM08G15170 OGLUM08G22020
OGLUM01G46380 OGLUM01G34050 OGLUM03G37130 OGLUM06G25490 OGLUM12G02510 OGLUM12G03610 OGLUM01G38670 OGLUM07G19850 OGLUM03G01520 OGLUM02G04560 OGLUM03G32960 OGLUM08G17880 OGLUM01G41080 OGLUM11G09420 OGLUM05G00740 OGLUM09G18210 OGLUM02G16190 OGLUM07G23060 OGLUM07G04150 OGLUM05G21940 OGLUM04G19680 OGLUM03G25420 OGLUM11G00010 OGLUM02G06620 OGLUM05G01070
OGLUM01G23650 OGLUM08G04660 OGLUM04G04490 OGLUM04G02670 OGLUM01G10370 OGLUM09G09090 OGLUM01G06610 OGLUM05G04840 OGLUM04G30550 OGLUM09G16960 OGLUM03G11270 OGLUM01G18390 EPlOGLuG00000001000 OGLUM07G05350 OGLUM06G02410 OGLUM02G26300 OGLUM08G00960 OGLUM06G29270 OGLUM02G29480 OGLUM08G20050 OGLUM08G21360 OGLUM03G25260 OGLUM04G00800 OGLUM02G25590 OGLUM05G11560
OGLUM12G06250 OGLUM07G18110 OGLUM10G12250 OGLUM08G20170 OGLUM01G42480 OGLUM01G29250 OGLUM11G11070 OGLUM04G14180 OGLUM02G01910 OGLUM05G26770 OGLUM04G30660 OGLUM04G03420 OGLUM03G17580 OGLUM09G16800 OGLUM09G06340 OGLUM04G25750 OGLUM03G13720 OGLUM06G19290 OGLUM11G12000 EPlOGLuG00000001848 OGLUM05G06380 OGLUM01G43700 OGLUM03G30280 OGLUM04G19160 OGLUM03G26810
OGLUM03G08080 OGLUM12G07770 OGLUM01G10960 OGLUM07G16730 OGLUM12G15580 OGLUM01G46980 EPlOGLuG00000001671 OGLUM12G14720 OGLUM04G00490 OGLUM06G08470 OGLUM11G18580 OGLUM04G08160 OGLUM06G07190 OGLUM02G18410 OGLUM09G20790 OGLUM01G23980 OGLUM01G26920 OGLUM04G16080 OGLUM07G05860 OGLUM01G14980 OGLUM01G12110 OGLUM09G17730 OGLUM11G08760 OGLUM02G04570 OGLUM12G04650
OGLUM12G21950 OGLUM01G28000 OGLUM02G01560 OGLUM02G14970 OGLUM03G13760 OGLUM06G14240 OGLUM12G20170 OGLUM02G37670 OGLUM01G38420 OGLUM05G22750 OGLUM10G17530 OGLUM04G02330 OGLUM06G02330 OGLUM07G05340 OGLUM01G26450 OGLUM05G15430 OGLUM12G08510 OGLUM02G17300 OGLUM05G23660 OGLUM12G09270 OGLUM03G06840 OGLUM02G24860 OGLUM07G23630 OGLUM09G16700 OGLUM02G19050
OGLUM12G09300 OGLUM02G39560 OGLUM03G39950 EPlOGLuG00000002261 OGLUM09G01840 OGLUM09G00900 OGLUM03G41060 OGLUM11G17690 OGLUM06G24250 OGLUM08G14700 OGLUM03G41460 OGLUM04G20550 OGLUM07G05850 OGLUM03G36980 OGLUM12G08460 OGLUM09G07280 OGLUM05G00500 OGLUM08G05890 OGLUM07G18040 OGLUM05G16860 OGLUM03G14340 OGLUM08G11900 OGLUM10G16170 OGLUM02G15490 OGLUM06G05430
OGLUM03G26030 OGLUM05G24030 OGLUM01G04040 OGLUM04G30740 OGLUM11G15300 OGLUM03G31340 OGLUM01G22120 OGLUM10G15520 OGLUM06G07650 OGLUM08G14130 OGLUM11G22530 OGLUM10G19450 OGLUM10G04270 OGLUM07G23870 OGLUM06G27140 OGLUM03G14660 OGLUM03G05180 OGLUM02G35080 OGLUM01G37140 OGLUM04G13160 OGLUM09G19550 OGLUM04G29400 OGLUM01G06880 OGLUM07G04260 OGLUM05G10190
OGLUM05G01730 OGLUM10G11000 OGLUM04G17350 OGLUM05G03140 OGLUM05G23130 OGLUM02G26420 OGLUM05G26400 OGLUM08G08850 OGLUM05G18740 OGLUM11G07480 OGLUM02G06580 OGLUM03G29260 OGLUM02G09950 OGLUM12G04510 OGLUM06G10340 OGLUM08G25400 OGLUM10G10460 OGLUM06G18970 OGLUM08G20680 OGLUM01G36010 OGLUM03G17400 OGLUM07G22010 OGLUM02G15010 OGLUM09G06110 OGLUM02G35590
OGLUM03G13780 OGLUM01G31330 OGLUM11G06100 OGLUM07G25480 OGLUM09G04010 OGLUM05G08170 OGLUM10G03140 OGLUM04G27810 OGLUM08G02630 OGLUM03G27840 OGLUM06G10290 OGLUM11G20460 OGLUM09G18620 OGLUM12G14640 OGLUM01G46230 OGLUM12G18250 OGLUM08G10490 OGLUM12G08870 OGLUM05G23000 OGLUM06G17910 OGLUM12G18420 OGLUM06G09920 OGLUM01G35150 EPlOGLuG00000002961 OGLUM05G12510
OGLUM08G20870 OGLUM01G46190 OGLUM03G21870 OGLUM10G02980 OGLUM04G12020 OGLUM02G00930 OGLUM04G27700 OGLUM05G14900 OGLUM02G06690 OGLUM03G16950 OGLUM06G04310 OGLUM11G09520 OGLUM01G28650 OGLUM02G24260 OGLUM07G25300 OGLUM05G02610 OGLUM11G02570 EPlOGLuG00000000415 OGLUM03G05700 OGLUM11G08600 OGLUM07G24940 OGLUM03G25230 OGLUM10G12400 OGLUM02G38200 OGLUM11G19720
OGLUM02G14330 OGLUM11G16770 OGLUM09G16950 OGLUM08G13350 OGLUM02G38240 OGLUM07G11460 OGLUM07G05110 OGLUM06G25580 OGLUM02G37290 OGLUM04G29510 OGLUM07G23840 OGLUM03G00600 OGLUM05G09660 OGLUM09G12530 OGLUM02G09060 OGLUM03G26800 OGLUM03G39810 OGLUM01G35810 OGLUM07G13290 OGLUM11G01600 OGLUM04G17820 OGLUM04G11580 OGLUM07G04360 OGLUM01G38790 OGLUM05G27070
OGLUM06G11380 OGLUM01G04010 OGLUM06G13640 OGLUM08G14320 OGLUM05G27010 OGLUM02G26200 OGLUM03G03010 OGLUM03G16770 OGLUM03G35320 OGLUM02G19590 OGLUM02G38130 OGLUM05G12590 OGLUM10G07700 OGLUM12G05460 OGLUM04G05010 OGLUM10G01920 OGLUM02G22040 OGLUM08G22750 OGLUM09G16010 OGLUM09G07880 OGLUM03G39560 OGLUM08G01860 OGLUM08G07770 OGLUM04G19090 OGLUM02G38710
OGLUM02G34970 OGLUM06G04060 OGLUM05G05470 OGLUM02G37590 OGLUM01G38030 OGLUM05G15630 OGLUM02G22090 OGLUM04G07800 OGLUM05G08810 OGLUM04G27570 OGLUM02G05360 OGLUM08G04690 OGLUM10G17840 OGLUM03G07420 OGLUM01G02960 OGLUM01G08680 OGLUM03G32970 OGLUM07G10280 OGLUM03G12930 OGLUM08G09790 OGLUM06G29210 OGLUM12G09820 OGLUM02G22220 OGLUM08G07020 OGLUM06G06250
OGLUM07G00120 OGLUM04G04910 EPlOGLuG00000001463 OGLUM01G11730 OGLUM06G06750 OGLUM01G33020 OGLUM03G14310 OGLUM06G00860 OGLUM01G04190 OGLUM02G20480 OGLUM09G05470 OGLUM04G22250 OGLUM01G44940 OGLUM01G03370 OGLUM12G18210 OGLUM12G13830 OGLUM02G04480 OGLUM11G08620 OGLUM06G01730 OGLUM03G40500 OGLUM01G26660 OGLUM11G03750 OGLUM04G18790 OGLUM05G18350 OGLUM02G38210
OGLUM12G10560 OGLUM11G18690 OGLUM11G18120 OGLUM02G36480 OGLUM02G35030 OGLUM05G28460 OGLUM01G20410 OGLUM07G22720 OGLUM05G19540 OGLUM02G05870 OGLUM08G16020 OGLUM03G04870 OGLUM10G15280 OGLUM10G05290 OGLUM02G09930 OGLUM09G06370 OGLUM05G00690 OGLUM04G18450 OGLUM09G09600 OGLUM06G07900 OGLUM04G28800 OGLUM06G08300 OGLUM12G17160 OGLUM01G45420 OGLUM04G30250
OGLUM11G20470 OGLUM02G26580 OGLUM06G27560 OGLUM01G06850 OGLUM03G22980 OGLUM05G28310 OGLUM03G19090 OGLUM03G19740 OGLUM04G28290 OGLUM07G00680 OGLUM05G15700 OGLUM05G06020 OGLUM05G08150 OGLUM01G16100 OGLUM01G20010 OGLUM02G34980 OGLUM07G19500 OGLUM01G07480 OGLUM03G32170 OGLUM05G07390 OGLUM06G08650 OGLUM10G18180 OGLUM12G17560 OGLUM06G24830 OGLUM01G09350
OGLUM11G03730 OGLUM07G04620 OGLUM04G28970 OGLUM06G07110 OGLUM09G04290 OGLUM02G36410 OGLUM12G00280 OGLUM01G35360 OGLUM02G10160 OGLUM09G10670 OGLUM02G04740 OGLUM01G35570 OGLUM03G40790 OGLUM02G19140 OGLUM04G27430 OGLUM02G36230 OGLUM09G04380 EPlOGLuG00000001728 OGLUM06G08680 OGLUM04G30410 OGLUM11G14480 OGLUM02G38300 OGLUM10G04840 OGLUM01G24670 OGLUM04G02210
OGLUM02G07010 OGLUM09G01430 OGLUM06G22740 OGLUM01G07900 OGLUM08G22040 OGLUM10G01870 OGLUM03G05860 OGLUM02G03890 OGLUM07G04420 OGLUM05G22770 OGLUM04G27520 OGLUM11G17450 OGLUM05G26850 EPlOGLuG00000003002 OGLUM09G12240 OGLUM12G19840 OGLUM12G02710 OGLUM12G07910 OGLUM04G01970 OGLUM01G16900 OGLUM03G33030 OGLUM04G15030 OGLUM07G24480 OGLUM01G27580 OGLUM02G25850
OGLUM07G20990 OGLUM04G22550 OGLUM11G18630 OGLUM11G01390 OGLUM07G04910 OGLUM02G16560 OGLUM05G19220 OGLUM02G29410 OGLUM04G28890 OGLUM10G14590 OGLUM12G17040 OGLUM10G08690 OGLUM12G17710 OGLUM01G37470 OGLUM07G06240 OGLUM01G48660 OGLUM03G07030 OGLUM11G22760 OGLUM03G22310 OGLUM05G14730 OGLUM01G05700 OGLUM02G09000 OGLUM04G05610 OGLUM08G04990 OGLUM05G27680
OGLUM03G19040 EPlOGLuG00000002090 OGLUM11G16490 OGLUM03G40610 OGLUM10G07600 OGLUM06G29720 OGLUM06G19620 OGLUM01G47470 OGLUM01G45240 OGLUM04G04750 OGLUM03G13200 OGLUM01G44640 OGLUM04G06170 OGLUM04G02520 OGLUM09G17820 OGLUM05G06550 OGLUM08G09580 OGLUM09G01070 OGLUM06G20300 OGLUM11G15550 OGLUM02G29340 OGLUM12G03520 OGLUM07G08720 OGLUM01G17790 OGLUM03G28660
OGLUM01G42910 OGLUM08G03220 OGLUM12G06100 OGLUM06G27730 OGLUM02G01840 OGLUM02G07860 OGLUM11G00540 OGLUM03G17330 OGLUM11G10050 OGLUM03G04790 OGLUM01G43740 OGLUM02G25620 OGLUM05G29570 OGLUM04G18530 OGLUM08G24600 OGLUM01G11610 OGLUM07G24400 OGLUM02G33050 OGLUM07G24200 OGLUM01G08610 OGLUM01G28440 OGLUM04G29570 OGLUM09G15980 OGLUM03G14400 OGLUM02G19150
OGLUM06G27250 OGLUM01G47740 OGLUM06G21450 OGLUM09G06010 OGLUM03G35810 OGLUM05G02530 OGLUM03G34620 OGLUM09G00450 OGLUM04G18860 OGLUM04G28410 OGLUM07G14670 OGLUM07G02280 OGLUM08G07640 OGLUM09G08700 OGLUM07G02150 OGLUM01G34920 OGLUM05G10670 OGLUM02G36960 OGLUM04G13560 OGLUM02G05900 OGLUM10G10480 OGLUM03G36540 OGLUM03G09430 OGLUM09G02360 OGLUM06G26380
OGLUM06G28920 OGLUM03G28220 OGLUM03G23830 OGLUM08G01530 OGLUM07G01440 OGLUM09G17900 OGLUM02G11720 OGLUM04G21110 OGLUM04G20300 OGLUM01G02790 OGLUM02G20770 OGLUM10G10140 OGLUM03G07380 OGLUM02G05860 OGLUM02G21310 EPlOGLuG00000001979 OGLUM11G12950 OGLUM01G42510 OGLUM03G32450 OGLUM01G10380 OGLUM03G35490 OGLUM07G02400 OGLUM03G07120 OGLUM05G25170 OGLUM02G36900
OGLUM05G21880 OGLUM02G24800 OGLUM03G38770 OGLUM07G26010 OGLUM06G16480 OGLUM05G28130 OGLUM10G14300 OGLUM08G23970 OGLUM06G23060 OGLUM05G25650 OGLUM12G10490 OGLUM03G17710 OGLUM08G20570 OGLUM06G10430 OGLUM02G16690 OGLUM02G37550 OGLUM12G08020 OGLUM08G21780 OGLUM02G30420 OGLUM01G28970 OGLUM04G18300 OGLUM03G04280 OGLUM10G06580 OGLUM02G39410 OGLUM08G23940
OGLUM06G27610 OGLUM03G05830 OGLUM12G21830 OGLUM02G11350 OGLUM05G03920 OGLUM08G01430 OGLUM01G06830 OGLUM05G19520 OGLUM05G17240 OGLUM07G22860 OGLUM04G13240 OGLUM05G15120 OGLUM02G32370 OGLUM08G01570 OGLUM11G02630 OGLUM08G15670 OGLUM04G14120 OGLUM02G11460 OGLUM04G06770 OGLUM01G48430 OGLUM06G22970 EPlOGLuG00000003293 OGLUM07G14400 OGLUM09G05770 OGLUM01G27150
OGLUM11G09710 OGLUM12G12420 OGLUM05G14080 OGLUM03G27910 OGLUM05G28450 OGLUM07G08930 OGLUM07G09440 OGLUM09G07930 OGLUM04G26430 OGLUM02G00940 OGLUM11G06980 OGLUM03G13400 OGLUM03G30430 EPlOGLuG00000000492 OGLUM12G14740 OGLUM04G05220 OGLUM04G29150 OGLUM06G17130 OGLUM11G10220 OGLUM08G09870 OGLUM06G22400 OGLUM01G15120 OGLUM01G33380 OGLUM07G14950 OGLUM02G30050
OGLUM01G07160 OGLUM03G00360 OGLUM02G04730 OGLUM02G04960 OGLUM03G00220 OGLUM06G15290 OGLUM01G24810 OGLUM04G17810 OGLUM08G10720 OGLUM08G01470 OGLUM08G08310 OGLUM02G30170 OGLUM05G10430 OGLUM09G05820 OGLUM07G14370 OGLUM09G03100 OGLUM10G01820 OGLUM03G13000 OGLUM03G38590 OGLUM09G17240 OGLUM02G01970 OGLUM06G09890 OGLUM01G45830 OGLUM10G08270 OGLUM09G07310
OGLUM08G07380 OGLUM03G32120 OGLUM10G14710 OGLUM01G31130 OGLUM04G20500 OGLUM12G01450 OGLUM06G04080 OGLUM10G19190 OGLUM12G20520 OGLUM10G11890 OGLUM03G10890 OGLUM05G23410 OGLUM08G12410 OGLUM10G14290 OGLUM06G25300 OGLUM09G09270 OGLUM12G05670 OGLUM08G15980 OGLUM10G17420 OGLUM06G05640 OGLUM03G18270 OGLUM06G18720 OGLUM05G28650 OGLUM11G18050 OGLUM12G10690
OGLUM03G40010 OGLUM03G12100 OGLUM03G20660 OGLUM05G29150 OGLUM08G07760 OGLUM09G02450 OGLUM02G23090 OGLUM02G18030 OGLUM05G25480 OGLUM04G12430 OGLUM12G11830 OGLUM01G36600 OGLUM04G20430 OGLUM11G22110 OGLUM01G42500 OGLUM08G03760 OGLUM08G23210 OGLUM01G08380 OGLUM10G12860 OGLUM06G10590 OGLUM09G12670 OGLUM06G02420 OGLUM05G15730 OGLUM08G08600 OGLUM11G18900
OGLUM11G21220 OGLUM09G11410 OGLUM08G07510 OGLUM05G12810 OGLUM03G39090 OGLUM06G05900 OGLUM12G14100 OGLUM09G17350 OGLUM03G29360 OGLUM06G15430 OGLUM02G35560 OGLUM05G27440 OGLUM05G24300 OGLUM07G14240 OGLUM05G25270 OGLUM02G20980 OGLUM03G04220 OGLUM04G27040 OGLUM02G01290 OGLUM12G15760 OGLUM01G04380 OGLUM08G06530 OGLUM02G34400 EPlOGLuG00000000054 OGLUM01G07960
OGLUM07G16160 OGLUM06G23700 OGLUM04G25310 OGLUM01G31030 OGLUM01G29160 OGLUM04G04210 OGLUM01G09260 OGLUM02G07960 OGLUM06G24590 OGLUM04G24160 OGLUM07G14600 OGLUM02G20080 OGLUM01G17810 OGLUM06G17850 OGLUM03G08150 OGLUM06G01560 OGLUM01G23860 OGLUM08G15550 OGLUM02G38920 OGLUM04G17860 OGLUM11G15410 OGLUM03G12250 OGLUM12G02870 OGLUM01G41560 OGLUM07G22920
OGLUM01G05790 OGLUM03G35200 OGLUM03G12790 OGLUM01G34330 OGLUM09G01210 OGLUM06G08460 OGLUM04G15370 OGLUM05G05090 OGLUM01G46710 OGLUM09G09780 OGLUM03G27850 OGLUM08G06010 OGLUM01G21790 OGLUM03G06640 OGLUM11G14540 OGLUM09G20690 OGLUM11G13220 OGLUM12G13940 OGLUM05G20230 OGLUM03G40440 OGLUM02G28420 OGLUM10G00210 OGLUM03G26290 OGLUM07G13140 OGLUM09G02770
OGLUM03G25930 OGLUM02G24400 OGLUM01G03820 OGLUM02G15810 OGLUM11G04550 OGLUM03G09130 OGLUM05G17220 OGLUM07G02750 OGLUM08G25310 OGLUM03G28090 OGLUM02G24870 OGLUM11G03920 OGLUM09G03760 OGLUM06G11050 OGLUM08G24980 OGLUM09G03730 OGLUM01G14740 OGLUM12G21130 OGLUM02G28740 OGLUM07G10990 OGLUM11G18870 OGLUM08G22720 EPlOGLuG00000000597 OGLUM04G12180 OGLUM12G05210
OGLUM06G21620 OGLUM01G24840 OGLUM05G02980 OGLUM07G06130 OGLUM03G20940 OGLUM07G07580 OGLUM11G19600 OGLUM05G14800 OGLUM03G24410 OGLUM08G08390 OGLUM06G08790 OGLUM11G11740 OGLUM01G07470 EPlOGLuG00000001347 OGLUM10G04180 OGLUM12G02880 OGLUM06G24870 OGLUM01G01300 OGLUM06G29500 OGLUM12G14140 OGLUM04G24100 OGLUM03G39000 EPlOGLuG00000002301 OGLUM08G03040 OGLUM02G02380
OGLUM01G10880 OGLUM01G33820 OGLUM01G42800 OGLUM09G04990 OGLUM11G05690 OGLUM07G18700 OGLUM01G12590 OGLUM07G21580 OGLUM10G00620 OGLUM03G31670 OGLUM02G03680 OGLUM11G09570 OGLUM05G15990 OGLUM02G09810 OGLUM07G04510 OGLUM02G37070 OGLUM01G44930 OGLUM11G08800 OGLUM07G15370 OGLUM03G10320 OGLUM01G34190 OGLUM01G00940 OGLUM02G27910 OGLUM04G02610 OGLUM12G15080
OGLUM03G39480 OGLUM01G02310 OGLUM03G18850 OGLUM05G05940 OGLUM04G14380 OGLUM06G27920 OGLUM02G30650 OGLUM01G33880 OGLUM02G31230 EPlOGLuG00000002619 OGLUM08G16940 OGLUM10G10130 OGLUM03G06730 OGLUM08G09590 OGLUM08G11470 OGLUM08G19890 OGLUM04G16740 OGLUM10G05440 OGLUM02G08050 OGLUM03G34590 OGLUM05G05350 OGLUM03G25130 OGLUM02G00170 OGLUM12G06290 EPlOGLuG00000003179
OGLUM10G14450 OGLUM06G24700 OGLUM07G00860 EPlOGLuG00000000360 OGLUM07G01770 OGLUM07G06030 OGLUM01G09020 OGLUM02G09790 OGLUM03G39330 OGLUM11G18330 OGLUM12G04140 OGLUM03G09660 OGLUM05G20540 OGLUM04G00670 OGLUM10G18300 OGLUM07G09090 OGLUM04G21810 EPlOGLuG00000002805 OGLUM08G08250 OGLUM01G43670 OGLUM01G48330 OGLUM06G22810 OGLUM06G23850 OGLUM08G22850 OGLUM03G21360
OGLUM01G17320 OGLUM08G16620 OGLUM01G21760 OGLUM06G01970 OGLUM05G23370 OGLUM06G08090 OGLUM05G15960 OGLUM09G08910 OGLUM07G11510 OGLUM06G24540 OGLUM10G13250 OGLUM08G25000 OGLUM01G30030 OGLUM11G21630 OGLUM08G11480 OGLUM04G11160 OGLUM08G02240 OGLUM10G09990 OGLUM01G21930 OGLUM03G17020 OGLUM02G02630 OGLUM08G17390 OGLUM12G08430 OGLUM01G17100 OGLUM07G08010
OGLUM10G03580 OGLUM04G23030 OGLUM10G19440 OGLUM09G20210 OGLUM02G19610 OGLUM12G12310 OGLUM06G07850 OGLUM01G18120 OGLUM02G06990 OGLUM11G08230 OGLUM04G23460 OGLUM09G09130 OGLUM03G03270 OGLUM07G09820 OGLUM09G02260 OGLUM07G14290 OGLUM05G27080 OGLUM09G05180 OGLUM01G46390 OGLUM01G36030 OGLUM11G02920 OGLUM10G19590 EPlOGLuG00000000347 OGLUM05G07220 OGLUM03G25990
OGLUM09G15600 OGLUM03G13730 OGLUM02G20650 OGLUM06G23810 OGLUM02G36650 OGLUM05G03000 OGLUM10G16100 OGLUM09G16510 EPlOGLuG00000000562 OGLUM06G22900 OGLUM06G29010 OGLUM02G35400 OGLUM04G03000 OGLUM04G16970 OGLUM03G04430 OGLUM03G40950 OGLUM04G10180 OGLUM05G14640 OGLUM06G14720 OGLUM02G13350 OGLUM01G13220 OGLUM08G11730 OGLUM09G09620 OGLUM08G09280 OGLUM12G19440
